Organism: Paraburkholderia fungorum. Proteins placed by automatic annotation (unreviewed entries).

Sub-pathway: acetoacetate and fumarate from L-phenylalanine
Step 1 of 6: phenylalanine 4-monooxygenase (EC 1.14.16.1). Genes: SAMN05443245_0229 (A0A1H0YQX2)
  (6R)-L-erythro-5,6,7,8-tetrahydrobiopterin + L-phenylalanine + O2 = (4aS,6R)-4a-hydroxy-L-erythro-5,6,7,8-tetrahydrobiopterin + L-tyrosine [RHEA:20273]
Step 4 of 6: homogentisate 1,2-dioxygenase (EC 1.13.11.5). Genes: hmgA (SAMN05443245_0829, A0A1H0ZT10)
  homogentisate + O2 = 4-maleylacetoacetate + H(+) [RHEA:15449]

Not placed at a step:
Other members. Genes: SAMN05443245_0830 (A0A1H0ZSR9)

Pathway: L-phenylalanine degradation (amino-acid degradation) in Paraburkholderia fungorum.
